# Acute myeloid leukemia - Tupaia chinensis (Chinese tree shrew)
KEGG pathway tup05221
Organism: Tupaia chinensis (Chinese tree shrew) (Eukaryotes > Animals > Mammals > Scandentia)
Genes are placed on KEGG's reference pathway by orthology. The organism may not use every step.
Class: Human Diseases > Cancer: specific types

Acute myeloid leukemia (AML) is a disease that is characterized by uncontrolled proliferation of clonal neoplastic cells and accumulation in the bone marrow of blasts with an impaired differentiation program. AML accounts for approximately 80% of all adult leukemias and remains the most common cause of leukemia death. Two major types of genetic events have been described that are crucial for leukemic transformation. A proposed necessary first event is disordered cell growth and upregulation of cell survival genes. The most common of these activating events were observed in the RTK Flt3, in N-Ras and K-Ras, in Kit, and sporadically in other RTKs. Alterations in myeloid transcription factors governing hematopoietic differentiation provide second necessary event for leukemogenesis. Transcription factor fusion proteins such as AML-ETO, PML-RARalpha or PLZF-RARalpha block myeloid cell differentiation by repressing target genes. In other cases, the transcription factors themselves are mutated.

Interactions and regulation (reference wiring, genes placed by orthology):
* KIT activates PIK3CA group (PIK3CA, PIK3CD, PIK3CB, PIK3R2, PIK3R3, PIK3R1, 106736453 [PIK3CA_B_D]), GRB2 and STAT3/STAT5A/STAT5B.
* GRB2 activates SOS2/SOS1.
* SOS2/SOS1 activates HRAS/KRAS/NRAS.
* HRAS/KRAS/NRAS activates PIK3CA group and BRAF/RAF1/ARAF.
* PIK3CA group is linked to AKT2/AKT3/AKT1 via Phosphatidylinositol-3,4,5-trisphosphate.
* AKT2/AKT3/AKT1 activates CHUK/IKBKB/IKBKG and MTOR by phosphorylation.
* AKT2/AKT3/AKT1 inhibits BAD by phosphorylation.
* CHUK/IKBKB/IKBKG acts indirectly on NFKB1/RELA.
* MTOR activates RPS6KB2/RPS6KB1.
* MTOR inhibits EIF4EBP1.
* BRAF/RAF1/ARAF activates MAP2K1/MAP2K2 by phosphorylation.
* MAP2K1/MAP2K2 activates MAPK3/MAPK1 by phosphorylation.
* STAT3/STAT5A/STAT5B induces expression of PIM1 and PIM2.
* FLT3 activates PIK3CA group, GRB2 and STAT3/STAT5A/STAT5B.
* FLT3 inhibits SPI1.
* SPI1 has lost its interaction with CD14, ITGAM and FCGR1A.
* NRAS activates PIK3CA group and BRAF/RAF1/ARAF.
* KRAS activates PIK3CA group and BRAF/RAF1/ARAF.
* RUNX1 has lost its interaction with CSF1R, MPO and CSF2.
* RUNX1/RUNX1T1 inhibits SPI1.
* RUNX1/RUNX1T1 induces expression of JUP.
* JUP induces expression of CCND1, MYC and PPARD.
* JUP binds TCF7 group (TCF7, TCF7L1, TCF7L2, LEF1).
* SPI1 has lost its interaction with CSF1R.
* RARA/PML induces expression of CCNA2/CCNA1, JUP, RARA/ZBTB16 and MYC.
* RARA/PML inhibits SPI1.
* RARA/PML represses expression of CEBPE and BCL2A1.
* RARA/ZBTB16 induces expression of CCNA2/CCNA1 and JUP.
* RARA/ZBTB16 represses expression of DUSP6.

Genes:
* PIK3CA (102483329): phosphatidylinositol 4,5-bisphosphate 3-kinase catalytic subunit alpha isoform [K00922; EC 2.7.1.153]
* PIK3CD (102500530): phosphatidylinositol-4,5-bisphosphate 3-kinase catalytic subunit delta [K00922; EC 2.7.1.153]
* PIK3CB (102502163): phosphatidylinositol-4,5-bisphosphate 3-kinase catalytic subunit beta [K00922; EC 2.7.1.153]
* 106736453: phosphatidylinositol 4,5-bisphosphate 3-kinase catalytic subunit alpha isoform-like [K00922; EC 2.7.1.153]
* BAD (102498069): BCL2 associated agonist of cell death [K02158]
* BCL2A1 (102485234): BCL2 related protein A1 [K02162]
* NFKB1 (102487413): nuclear factor kappa B subunit 1 [K02580]
* TCF7 (102484318): transcription factor 7 (T-cell specific, HMG-box) [K02620]
* PER2 (102476055): period circadian protein 2 [K02633]
* PIK3R2 (102469401): phosphoinositide-3-kinase regulatory subunit 2 [K02649]
* PIK3R3 (102484444): phosphoinositide-3-kinase regulatory subunit 3 [K02649]
* PIK3R1 (102484500): phosphoinositide-3-kinase regulatory subunit 1 [K02649]
* HRAS (102493230): HRas proto-oncogene, GTPase [K02833]
* SOS2 (102477222): SOS Ras/Rho guanine nucleotide exchange factor 2 [K03099]
* SOS1 (102494629): SOS Ras/Rac guanine nucleotide exchange factor 1 [K03099]
* GRB2 (102493080): growth factor receptor bound protein 2 [K04364]
* BRAF (102477389): B-Raf proto-oncogene, serine/threonine kinase [K04365; EC 2.7.11.1]
* RAF1 (102497488): Raf-1 proto-oncogene, serine/threonine kinase [K04366; EC 2.7.11.1]
* MAP2K1 (102476496): mitogen-activated protein kinase kinase 1 [K04368; EC 2.7.12.2]
* MAP2K2 (102483700): mitogen-activated protein kinase kinase 2 [K04369; EC 2.7.12.2]
* MAPK3 (102483057): mitogen-activated protein kinase 3 [K04371; EC 2.7.11.24]
* MAPK1 (102496453): mitogen-activated protein kinase 1 [K04371; EC 2.7.11.24]
* MYC (102501999): v-myc avian myelocytomatosis viral oncogene homolog [K04377]
* CD14 (102502997): CD14 molecule [K04391]
* AKT2 (102472172): AKT serine/threonine kinase 2 [K04456; EC 2.7.11.1]
* AKT3 (102474297): AKT serine/threonine kinase 3 [K04456; EC 2.7.11.1]
* AKT1 (102492771): AKT serine/threonine kinase 1 [K04456; EC 2.7.11.1]
* CHUK (102501308): conserved helix-loop-helix ubiquitous kinase [K04467; EC 2.7.11.10]
* TCF7L1 (102481394): transcription factor 7 like 1 [K04490]
* TCF7L2 (102472810): transcription factor 7 like 2 [K04491]
* LEF1 (102474621): lymphoid enhancer binding factor 1 [K04492]
* CCND1 (102490651): cyclin D1 [K04503]
* PPARD (102498565): peroxisome proliferator activated receptor delta [K04504]
* RPS6KB2 (102475423): ribosomal protein S6 kinase B2 [K04688; EC 2.7.11.1]
* RPS6KB1 (102493152): ribosomal protein S6 kinase B1 [K04688; EC 2.7.11.1]
* STAT3 (102492738): signal transducer and activator of transcription 3 [K04692]
* PIM1 (102486983): Pim-1 proto-oncogene, serine/threonine kinase [K04702; EC 2.7.11.1]
* RELA (102490451): RELA proto-oncogene, NF-kB subunit [K04735]
* CSF1R (102491581): colony stimulating factor 1 receptor [K05090; EC 2.7.10.1]
* KIT (102489301): KIT proto-oncogene receptor tyrosine kinase [K05091; EC 2.7.10.1]
* FLT3 (106733545): fms related tyrosine kinase 3 [K05092; EC 2.7.10.1]
* CSF2 (102498758): colony stimulating factor 2 [K05427]
* ITGAM (102483623): integrin subunit alpha M [K06461]
* FCGR1A (102492164): high affinity immunoglobulin gamma Fc receptor I [K06498]
* CCNA2 (102475396): cyclin A2 [K06627]
* CCNA1 (102489925): cyclin A1 [K06627]
* MTOR (102485262): mechanistic target of rapamycin [K07203; EC 2.7.11.1]
* EIF4EBP1 (102494657): eukaryotic translation initiation factor 4E binding protein 1 [K07205]
* IKBKB (102467954): inhibitor of nuclear factor kappa B kinase subunit beta [K07209; EC 2.7.11.10]
* IKBKG (102476758): inhibitor of nuclear factor kappa B kinase subunit gamma [K07210]
* KRAS (102500069): KRAS proto-oncogene, GTPase [K07827]
* NRAS (102496534): neuroblastoma RAS viral oncogene homolog [K07828]
* RUNX1 (102496134): runt-related transcription factor 1 [K08367]
* RARA (102498662): retinoic acid receptor alpha [K08527]
* PIM2 (102493357): Pim-2 proto-oncogene, serine/threonine kinase [K08806; EC 2.7.11.1]
* ARAF (102493239): A-Raf proto-oncogene, serine/threonine kinase [K08845; EC 2.7.11.1]
* SPI1 (102475013): Spi-1 proto-oncogene [K09438]
* CEBPE (102478255): CCAAT/enhancer binding protein epsilon [K10051]
* RUNX1T1 (102487489): CBFA2/RNUX1 translocation partner 1 [K10053]
* PML (102474405): E3 SUMO-protein ligase PML [K10054; EC 2.3.2.-]
* ZBTB16 (102501823): zinc finger and BTB domain containing 16 [K10055]
* JUP (102484647): junction plakoglobin [K10056]
* MPO (102501858): myeloperoxidase [K10789; EC 1.11.2.2]
* STAT5A (102481444): signal transducer and activator of transcription 5A [K11223]
* STAT5B (102492323): signal transducer and activator of transcription 5B [K11224]
* DUSP6 (102503417): dual specificity phosphatase 6 [K21946; EC 3.1.3.16, 3.1.3.48]
